Organism: Corynebacterium canis. Proteins placed by automatic annotation (unreviewed entries).

Member: phosphatidylglycerol--prolipoprotein diacylglyceryl transferase (EC 2.5.1.145). Genes: lgt (FRX94_02280, A0A5C5UTH9)
  L-cysteinyl-[prolipoprotein] + a 1,2-diacyl-sn-glycero-3-phospho-(1'-sn-glycerol) = an S-1,2-diacyl-sn-glyceryl-L-cysteinyl-[prolipoprotein] + sn-glycerol 1-phosphate + H(+) [RHEA:56712]

Pathway: lipoprotein biosynthesis (diacylglyceryl transfer) (protein modification) in Corynebacterium canis.
